EMBL GEMs Rhodococcus tukisamuensis NBRC 100609: TCA cycle
Organism: Rhodococcus tukisamuensis NBRC 100609
3 reactions and 6 genes.
The model file names no subsystems; reactions are grouped by the subsystem or pathway that their identifiers have in BiGG, VMH, KEGG or MetaCyc, so a group may be only a fragment of its pathway.

1. Pyruvate carboxylase, EC 6.4.1.1
   ATP + Bicarbonate + Pyruvate → ADP + H+ + Oxaloacetate + Phosphate  (cytosol)
   Genes: WP_072843986.1 or WP_072844984.1 or WP_072847373.1

2. Pyruvate dehydrogenase (dihydrolipoamide dehydrogenase) reversible, EC 1.8.1.4
   NAD+ + Dihydrolipoamide → H+ + NADH + Lipoamide  (cytosol)
   Genes: WP_072842508.1 or (WP_072842890.1 and WP_072843682.1)

3. Oxoglutarate dehydrogenase (lipoamide), EC 1.2.4.2
   2-Oxoglutarate + H+ + Lipoamide ⇌ CO2 + S Succinyldihydrolipoamide  (cytosol)

Genes: WP_072843986.1, WP_072844984.1, WP_072847373.1, WP_072842508.1, WP_072842890.1, WP_072843682.1